A KEGG organism pathway
Organism: Leeuwenhoekiella palythoae (Prokaryotes > Bacteria > Bacteroidota > Leeuwenhoekiella)
Projected from a reference pathway through KEGG orthologs, so not all of it need apply to this organism.
Only part of this genome's gene assignments is listed here.

[Reactions]
* D-Glucose 1-phosphate => dTDP-glucose. dTTP + D-Glucose 1-phosphate <=> Diphosphate + dTDP-glucose (R02328, EC 2.7.7.24). Catalysed by glucose-1-phosphate thymidylyltransferase: rfbA (LDL79_02825), LDL79_06890.
* dTDP-glucose => dTDP-4-oxo-6-deoxy-D-glucose. dTDP-glucose <=> dTDP-4-oxo-6-deoxy-D-glucose + H2O (R06513, EC 4.2.1.46). Catalysed by dTDP-glucose 4,6-dehydratase: rfbB (LDL79_02835).

This pathway is Acarbose and validamycin biosynthesis - Leeuwenhoekiella palythoae.
KEGG pathway lpal00525
Class: Metabolism > Biosynthesis of other secondary metabolites
